# Vitamin B6 metabolism - Corynebacterium pseudokroppenstedtii
KEGG pathway cpsk00750
Organism: Corynebacterium pseudokroppenstedtii (Prokaryotes > Bacteria > Actinomycetota > Corynebacterium)
Projected from a reference pathway through KEGG orthologs, so not all of it need apply to this organism.
Only part of this genome's gene assignments is listed here.
Class: Metabolism > Metabolism of cofactors and vitamins

Reactions
2-Oxo-3-hydroxy-4-phosphobutanoate <=> O-Phospho-4-hydroxy-L-threonine. O-Phospho-4-hydroxy-L-threonine + 2-Oxoglutarate <=> 2-Oxo-3-hydroxy-4-phosphobutanoate + L-Glutamate (R05085, EC 2.6.1.52). Catalysed by phosphoserine aminotransferase: serC (Q0N40_02565).
D-Ribose 5-phosphate + D-Glyceraldehyde 3-phosphate + L-Glutamine => Pyridoxal phosphate. D-Ribose 5-phosphate + D-Glyceraldehyde 3-phosphate + L-Glutamine <=> Pyridoxal phosphate + L-Glutamate + 3 H2O + Orthophosphate (R10089, EC 4.3.3.6). Catalysed by pyridoxal 5'-phosphate synthase pdxS subunit: pdxS (Q0N40_05490); pyridoxal 5'-phosphate synthase pdxT subunit: pdxT (Q0N40_05485).
O-Phospho-4-hydroxy-L-threonine => 4-Hydroxy-L-threonine. O-Phospho-4-hydroxy-L-threonine + H2O <=> 4-Hydroxy-L-threonine + Orthophosphate (R05086, EC 4.2.3.1). Catalysed by threonine synthase: thrC (Q0N40_03800).

Modules complete in this genome
Pyridoxal phosphate biosynthesis, R5P + glyceraldehyde-3P + glutamine => pyridoxal-P (M00916)
